Coenzyme A biosynthesis in Desulfuromonas thiophila

Class: Cofactor biosynthesis. Proteins placed by automatic annotation (unreviewed entries).

Sub-pathway: CoA from (R)-pantothenate
Step 1 of 5: pantothenate kinase (EC 2.7.1.33). Genes: coaX (SAMN05661003_11435, A0A1G7DM15)
  (R)-pantothenate + ATP = (R)-4'-phosphopantothenate + ADP + H(+) [RHEA:16373]
Step 3 of 5: phosphopantothenoylcysteine decarboxylase (EC 4.1.1.36); phosphopantothenate--cysteine ligase (CTP) (EC 6.3.2.5). Genes: coaBC (SAMN05661003_11546, A0A1G7DT79)
  N-[(R)-4-phosphopantothenoyl]-L-cysteine + H(+) = (R)-4'-phosphopantetheine + CO2 [RHEA:16793]
  (R)-4'-phosphopantothenate + L-cysteine + CTP = N-[(R)-4-phosphopantothenoyl]-L-cysteine + CMP + diphosphate + H(+) [RHEA:19397]
Step 4 of 5: pantetheine-phosphate adenylyltransferase (EC 2.7.7.3). Genes: coaD (SAMN05661003_10453, A0A1G7AHF3)
  (R)-4'-phosphopantetheine + ATP + H(+) = 3'-dephospho-CoA + diphosphate [RHEA:19801]
Step 5 of 5: dephospho-CoA kinase (EC 2.7.1.24). Genes: coaE (SAMN05661003_103240, A0A1G7A287)
  3'-dephospho-CoA + ATP = ADP + CoA + H(+) [RHEA:18245]
